Organism: Candidatus Syntrophocurvum alkaliphilum. Proteins placed by automatic annotation (unreviewed entries).

Other members. Genes: SYNTR_1257 (A0A6I6DHP4)

Pathway: Fe-Mo cofactor biosynthesis (cofactor biosynthesis) in Candidatus Syntrophocurvum alkaliphilum.
